Tetrahydrofolate biosynthesis in Chaetomium globosum CBS 148.51

Class: Cofactor biosynthesis. Proteins placed by automatic annotation (unreviewed entries).

Sub-pathway: 7,8-dihydrofolate from 2-amino-4-hydroxy-6-hydroxymethyl-7,8-dihydropteridine diphosphate and 4-aminobenzoate
Step 1 of 2: dihydropteroate synthase (EC 2.5.1.15); 2-amino-4-hydroxy-6-hydroxymethyldihydropteridine diphosphokinase (EC 2.7.6.3). Genes: CHGG_03919 (Q2H2S7)
  (7,8-dihydropterin-6-yl)methyl diphosphate + 4-aminobenzoate = 7,8-dihydropteroate + diphosphate [RHEA:19949]
  6-hydroxymethyl-7,8-dihydropterin + ATP = (7,8-dihydropterin-6-yl)methyl diphosphate + AMP + H(+) [RHEA:11412]

Not placed at a step:
Other members. Genes: CHGG_05769 (Q2H6E6)
